Organism: Alistipes shahii WAL 8301
Category: Metabolic
Propagated by homology from PW002096

Proteins:
ATP-dependent 6-phosphofructokinase

Genes in the diagram:
AL1_19780

Compounds and other labels in the diagram:
2(α-D-Mannosyl)-D-glycerate; 2-O-(6-Phospho-α-mannosyl)-D-glycerate; 2-Phospho-D-glyceric acid; Adenosine diphosphate; Adenosine triphosphate; Gluconeogenesis; Glyceric acid; Hydrogen Ion; L-Malic acid; Mannose 6-phosphate; Protein; Water

Description:
2-O-α-Mannosyl-D-glycerate (MG; also named as Alpha-Mannosylglycerate) is an organic compound that will affect the osmosis in hyperthermophilic archaea and bacteria. In E.coli, 2-O-α-mannosyl-D-glycerate PTS permease (mngA) import MG into cell, and then phosphorylate MG to 2-O-(6-phospho-α-mannosyl)-D-glycerate by phosphocarrier protein HPr. 2-O-(6-phospho-α-mannosyl)-D-glycerate is converted to glyceric acid as well as mannose 6-phosphate by alpha-mannosidase mngB. Finally, glyceric acid is catalyzed to 2-Phospho-D-glyceric acid with ATP as energy source by Glycerate kinase 2. E.coli can't use MG as osmotic stress protection, but it can use MG as a carbon source.

Pathway: 2-O-alpha-Mannosyl-D-glycerate Degradation (PW506907)